Protein modification > targeting peptide maturation > mitochondrion > preprotein processing peptidase (ATP23)
Eragrostis curvula, MapMan bin assignment (PLAZA 5.0)

Identifier: 18.11.2.5
Parent bin: Protein modification > targeting peptide maturation > mitochondrion

Genes assigned to this bin (3):
- EJB05_38973
- EJB05_39035
- EJB05_39063
